# Glutathione metabolism - Mycoplasma nasistruthionis
KEGG pathway mnh00480
Organism: Mycoplasma nasistruthionis (Prokaryotes > Bacteria > Mycoplasmatota > Mycoplasma)
The steps and any description are KEGG's general ones. This genome's genes are matched to them by orthology.
Class: Metabolism > Metabolism of other amino acids

Reactions
Cys-Gly => Glycine + L-Cysteine. Cys-Gly + H2O <=> L-Cysteine + Glycine (R00899, EC 3.4.11.1). Catalysed by leucyl aminopeptidase: FG904_03100, FG904_03105.
R-S-Cysteinylglycine => S-Substituted L-cysteine + Glycine. R-S-Cysteinylglycine + H2O <=> S-Substituted L-cysteine + Glycine (R04951, EC 3.4.11.1). Catalysed by leucyl aminopeptidase: FG904_03100, FG904_03105.
